One subsystem of AGORA2 Enterococcus faecalis PC1 1, a genome-scale metabolic model of Enterococcus faecalis PC1 1, version 2.01: 24 reactions and 38 genes.

reaction | equation | compartment | EC | gene rule | PMID
5-deoxyadenosine nuclosidase | 5-Deoxyadenosine + Water -> 5-deoxyribose + Adenine | cytosol | - | - | -
Adenosylmethionine Decarboxylase | S-Adenosyl-L-methionine + proton -> S-Adenosylmethioninamine + Carbon dioxide | cytosol | 4.1.1.50 | - | -
Agmantine deiminase | agmatinium(2+) + Water -> N-Carbamoylputrescine + Ammonium | cytosol | 3.5.3.12 | CUI_RS07700 or WP_002364800.1 | -
Arginine deiminase | L-arginine + Water -> L-citrulline + Ammonium | cytosol | 3.5.3.6 | (CUI_RS15590 or WP_002356129.1) or (CUI_RS15590 or WP_002356129.1) | -
Carbamate kinase | ATP + Carbon dioxide + Ammonium <-> ADP + Carbamoyl phosphate + 2 proton | cytosol | 2.7.2.2 | CUI_RS14980 or CUI_RS11035 or CUI_RS07705 or WP_002355590.1 or WP_002356592.1 or CUI_RS15580 | -
N-acetylornithine carbamoyltransferase | N(2)-acetyl-L-ornithine + Carbamoyl phosphate -> N-Acetyl-L-citrulline + hydrogenphosphate | cytosol | 2.1.3.9 | WP_002363962.1 or CUI_RS16180 | -
L-Erythro-4-Hydroxyglutamate:2-Oxoglutarate Aminotransferase | 2-Oxoglutarate + erythro-4-hydroxy-L-glutamate(1-) -> 4-hydroxy-2-oxoglutarate(2-) + L-glutamate | cytosol | 2.6.1.1 | CUI_RS05255 or WP_002355768.1 or CUI_RS14400 or WP_002359774.1 or CUI_RS15535 | -
2-dehydro-3-deoxy-phosphogluconate aldolase | 4-hydroxy-2-oxoglutarate(2-) <-> glyoxylate + Pyruvate | cytosol | 4.1.2.14 | ((WP_002365375.1 or CUI_RS07845 or CUI_RS11210) and (CUI_RS07845 or CUI_RS11210)) or (CUI_RS07845 or CUI_RS11210 or WP_002365375.1) | -
glutamate 5-kinase | ATP + L-glutamate -> ADP + L-Glutamate 5-phosphate | cytosol | 2.7.2.11 | 702448.3.1835.peg | -
Glutamate-5-semialdehyde dehydrogenase, reversible | L-Glutamate 5-phosphate + proton + Nicotinamide adenine dinucleotide phosphate - reduced <-> L-Glutamate 5-semialdehyde + Nicotinamide adenine dinucleotide phosphate + hydrogenphosphate | cytosol | 1.2.1.41 | 702448.3.1836.peg | -
ornithine transacetylase | N(2)-acetyl-L-ornithine + L-glutamate <-> N-acetyl-L-glutamate(2-) + Ornithine | cytosol | 2.3.1.35 | 702448.3.1175_17.peg | -
L-Arginine:glycine amidinotransferase | 4-Aminobutanoate + L-arginine <-> 4-Guanidinobutanoate + Ornithine | cytosol | - | CUI_RS13995 | -
4-Guanidinobutanoate amidinohydrolase | 4-Guanidinobutanoate + Water <-> 4-Aminobutanoate + Urea | cytosol | - | CUI_RS11960 or CUI_RS11000 or CUI_RS11055 or CUI_RS11955 | -
ornithine cyclodeaminase | Ornithine -> Ammonium + L-proline | cytosol | 4.3.1.12 | 702448.3.1152.peg | -
L-ProlineNADP+ 5-oxidoreductase | Nicotinamide adenine dinucleotide phosphate + L-proline <-> 1-Pyrroline-5-carboxylate + 2 proton + Nicotinamide adenine dinucleotide phosphate - reduced | cytosol | 1.5.1.2 | CUI_RS11995 or CUI_RS10660 or WP_002355848.1 or WP_002370432.1 | -
L-ProlineNAD+ 5-Oxidoreductase | Nicotinamide adenine dinucleotide + L-proline -> 1-Pyrroline-5-carboxylate + 2 proton + Nicotinamide adenine dinucleotide - reduced | cytosol | 1.5.1.2, 1.5.99.8 | CUI_RS11995 or WP_002355848.1 or CUI_RS10660 or WP_002370432.1 | -
ornithine transaminase | 2-Oxoglutarate + Ornithine -> L-Glutamate 5-semialdehyde + L-glutamate | cytosol | 2.6.1.13 | - | -
gamma-glutamyl-gamma aminobutyric acid dehydrogenase | gamma-glutamyl-gamma-butyraldehyde + Water + Nicotinamide adenine dinucleotide phosphate <-> gamma-glutamyl-gamma aminobutyric acid + 2 proton + Nicotinamide adenine dinucleotide phosphate - reduced | cytosol | 1.2.1.- | CUI_RS13390 or WP_002381968.1 | -
Gamma-glutamyl-gamma aminobutyric acid dehydrogenase, NAD | gamma-glutamyl-gamma-butyraldehyde + Water + Nicotinamide adenine dinucleotide <-> gamma-glutamyl-gamma aminobutyric acid + 2 proton + Nicotinamide adenine dinucleotide - reduced | cytosol | 1.2.1.- | WP_002381968.1 or CUI_RS13390 | -
Glutathionylspermidine amidase | Glutathionylspermidine + Water -> Reduced glutathione + Spermidine | cytosol | 3.5.1.78 | WP_002391515.1 | -
Spermidine:putrescine 4-aminobutyltransferase | Putrescine + Spermidine <-> trimethylenediaminium + Homospermidine | cytosol | - | WP_002398526.1 | -
Putrescine:putrescine 4-aminobutyltransferase (ammonia-forming) | 2 Putrescine <-> Homospermidine + Ammonium | cytosol | - | WP_002398526.1 | -
methylthioadenosine nucleosidase | 5-Methylthioadenosine + Water -> 5-Methylthio-D-ribose + Adenine | cytosol | 3.2.2.16 | CUI_RS09995 and CUI_RS09995 | -
Succinylarginine dihydrolase | 2 Water + 2 proton + N2-Succinyl-L-arginine -> Carbon dioxide + 2 Ammonium + N2-Succinyl-L-ornithine | cytosol | 2.6.1.69 | WP_002356129.1 or CUI_RS15590 | -

Subsystem: Arginine and proline metabolism